# Nucleotide metabolism > purines > GMP biosynthesis > GMP synthetase (GMPS)

Organism: Gossypium hirsutum
Source: MapMan bin assignment (PLAZA 5.0)

Genes assigned to this bin (4):
- Gohir.A03G016700
- Gohir.A08G182900
- Gohir.D03G151200
- Gohir.D08G201400

Identifier: 6.1.2.3
Parent bin: Nucleotide metabolism > purines > GMP biosynthesis
